# Lipid metabolism > glycerolipid biosynthesis > phosphatidylglycerol > phosphatidylglycerophosphate phosphatase (PGPP)

Organism: Tripterygium wilfordii
Source: MapMan bin assignment (PLAZA 5.0)

Genes assigned to this bin (1):
- TWI59G0166

Identifier: 5.2.7.3
Parent bin: Lipid metabolism > glycerolipid biosynthesis > phosphatidylglycerol
